Oxidative phosphorylation in Methylobacterium phyllostachyos

Class: Energy metabolism. Proteins placed by automatic annotation (unreviewed entries).

Member: cytochrome-c oxidase (EC 7.1.1.9). Genes: SAMN05216360_103158 (A0A1G9VE08)
  4 Fe(II)-[cytochrome c] + O2 + 8 H(+)(in) = 4 Fe(III)-[cytochrome c] + 2 H2O + 4 H(+)(out) [RHEA:11436]
